UDP-N-acetyl-alpha-D-glucosamine biosynthesis in Aneurinibacillus danicus

Class: Nucleotide-sugar biosynthesis. Proteins placed by automatic annotation (unreviewed entries).

Sub-pathway: UDP-N-acetyl-alpha-D-glucosamine from N-acetyl-alpha-D-glucosamine 1-phosphate
Step 1 of 1: UDP-N-acetylglucosamine diphosphorylase (EC 2.7.7.23); glucosamine-1-phosphate N-acetyltransferase (EC 2.3.1.157). Genes: glmU (ADA01nite_20310, A0A511V8M9)
  N-acetyl-alpha-D-glucosamine 1-phosphate + UTP + H(+) = UDP-N-acetyl-alpha-D-glucosamine + diphosphate [RHEA:13509]
  alpha-D-glucosamine 1-phosphate + acetyl-CoA = N-acetyl-alpha-D-glucosamine 1-phosphate + CoA + H(+) [RHEA:13725]
